Regulon: Tp57577_TGAC_v2_gene23149 targets
Species: Trifolium pratense
Database: PlantRegMap
Method: promoter scan with the factor's binding motif, no further support

Genes with the motif in their promoter (321):
Tp57577_TGAC_v2_gene10062, Tp57577_TGAC_v2_gene10160, Tp57577_TGAC_v2_gene10177, Tp57577_TGAC_v2_gene10476, Tp57577_TGAC_v2_gene10515, Tp57577_TGAC_v2_gene10677, Tp57577_TGAC_v2_gene10973, Tp57577_TGAC_v2_gene11080, Tp57577_TGAC_v2_gene11246, Tp57577_TGAC_v2_gene11297, Tp57577_TGAC_v2_gene11338, Tp57577_TGAC_v2_gene11460, Tp57577_TGAC_v2_gene11498, Tp57577_TGAC_v2_gene1156, Tp57577_TGAC_v2_gene11627, Tp57577_TGAC_v2_gene11647, Tp57577_TGAC_v2_gene12166, Tp57577_TGAC_v2_gene12360, Tp57577_TGAC_v2_gene12443, Tp57577_TGAC_v2_gene12531, Tp57577_TGAC_v2_gene12644, Tp57577_TGAC_v2_gene12861, Tp57577_TGAC_v2_gene12912, Tp57577_TGAC_v2_gene13015, Tp57577_TGAC_v2_gene1307,
Tp57577_TGAC_v2_gene13120, Tp57577_TGAC_v2_gene13329, Tp57577_TGAC_v2_gene13762, Tp57577_TGAC_v2_gene13919, Tp57577_TGAC_v2_gene13973, Tp57577_TGAC_v2_gene14434, Tp57577_TGAC_v2_gene14478, Tp57577_TGAC_v2_gene14610, Tp57577_TGAC_v2_gene14724, Tp57577_TGAC_v2_gene14807, Tp57577_TGAC_v2_gene15018, Tp57577_TGAC_v2_gene15117, Tp57577_TGAC_v2_gene15184, Tp57577_TGAC_v2_gene15195, Tp57577_TGAC_v2_gene15723, Tp57577_TGAC_v2_gene16145, Tp57577_TGAC_v2_gene1622, Tp57577_TGAC_v2_gene16232, Tp57577_TGAC_v2_gene16320, Tp57577_TGAC_v2_gene16343, Tp57577_TGAC_v2_gene16488, Tp57577_TGAC_v2_gene16543, Tp57577_TGAC_v2_gene16785, Tp57577_TGAC_v2_gene16886, Tp57577_TGAC_v2_gene17083,
Tp57577_TGAC_v2_gene17113, Tp57577_TGAC_v2_gene17241, Tp57577_TGAC_v2_gene17378, Tp57577_TGAC_v2_gene17406, Tp57577_TGAC_v2_gene17507, Tp57577_TGAC_v2_gene17525, Tp57577_TGAC_v2_gene17581, Tp57577_TGAC_v2_gene17622, Tp57577_TGAC_v2_gene17694, Tp57577_TGAC_v2_gene17791, Tp57577_TGAC_v2_gene17987, Tp57577_TGAC_v2_gene18178, Tp57577_TGAC_v2_gene18335, Tp57577_TGAC_v2_gene18598, Tp57577_TGAC_v2_gene18803, Tp57577_TGAC_v2_gene18819, Tp57577_TGAC_v2_gene18881, Tp57577_TGAC_v2_gene19062, Tp57577_TGAC_v2_gene19201, Tp57577_TGAC_v2_gene19303, Tp57577_TGAC_v2_gene19488, Tp57577_TGAC_v2_gene19517, Tp57577_TGAC_v2_gene19572, Tp57577_TGAC_v2_gene19608, Tp57577_TGAC_v2_gene19714,
Tp57577_TGAC_v2_gene19815, Tp57577_TGAC_v2_gene19879, Tp57577_TGAC_v2_gene19927, Tp57577_TGAC_v2_gene19968, Tp57577_TGAC_v2_gene20224, Tp57577_TGAC_v2_gene2057, Tp57577_TGAC_v2_gene2061, Tp57577_TGAC_v2_gene20988, Tp57577_TGAC_v2_gene21268, Tp57577_TGAC_v2_gene213, Tp57577_TGAC_v2_gene21472, Tp57577_TGAC_v2_gene21587, Tp57577_TGAC_v2_gene21611, Tp57577_TGAC_v2_gene21619, Tp57577_TGAC_v2_gene21824, Tp57577_TGAC_v2_gene21826, Tp57577_TGAC_v2_gene21892, Tp57577_TGAC_v2_gene21933, Tp57577_TGAC_v2_gene22258, Tp57577_TGAC_v2_gene22405, Tp57577_TGAC_v2_gene22412, Tp57577_TGAC_v2_gene2242, Tp57577_TGAC_v2_gene22469, Tp57577_TGAC_v2_gene22527, Tp57577_TGAC_v2_gene22660,
Tp57577_TGAC_v2_gene2272, Tp57577_TGAC_v2_gene22780, Tp57577_TGAC_v2_gene22840, Tp57577_TGAC_v2_gene22853, Tp57577_TGAC_v2_gene22921, Tp57577_TGAC_v2_gene22944, Tp57577_TGAC_v2_gene22984, Tp57577_TGAC_v2_gene23073, Tp57577_TGAC_v2_gene23080, Tp57577_TGAC_v2_gene23224, Tp57577_TGAC_v2_gene23365, Tp57577_TGAC_v2_gene23395, Tp57577_TGAC_v2_gene23633, Tp57577_TGAC_v2_gene23865, Tp57577_TGAC_v2_gene24003, Tp57577_TGAC_v2_gene24059, Tp57577_TGAC_v2_gene24091, Tp57577_TGAC_v2_gene24117, Tp57577_TGAC_v2_gene24255, Tp57577_TGAC_v2_gene24485, Tp57577_TGAC_v2_gene24595, Tp57577_TGAC_v2_gene24796, Tp57577_TGAC_v2_gene24880, Tp57577_TGAC_v2_gene25040, Tp57577_TGAC_v2_gene25047,
Tp57577_TGAC_v2_gene25048, Tp57577_TGAC_v2_gene25165, Tp57577_TGAC_v2_gene25174, Tp57577_TGAC_v2_gene25179, Tp57577_TGAC_v2_gene25271, Tp57577_TGAC_v2_gene25320, Tp57577_TGAC_v2_gene25598, Tp57577_TGAC_v2_gene25599, Tp57577_TGAC_v2_gene25606, Tp57577_TGAC_v2_gene25665, Tp57577_TGAC_v2_gene25726, Tp57577_TGAC_v2_gene25829, Tp57577_TGAC_v2_gene25930, Tp57577_TGAC_v2_gene262, Tp57577_TGAC_v2_gene26226, Tp57577_TGAC_v2_gene26389, Tp57577_TGAC_v2_gene26499, Tp57577_TGAC_v2_gene26509, Tp57577_TGAC_v2_gene2660, Tp57577_TGAC_v2_gene26782, Tp57577_TGAC_v2_gene26797, Tp57577_TGAC_v2_gene26816, Tp57577_TGAC_v2_gene26847, Tp57577_TGAC_v2_gene26848, Tp57577_TGAC_v2_gene27131,
Tp57577_TGAC_v2_gene27155, Tp57577_TGAC_v2_gene272, Tp57577_TGAC_v2_gene27313, Tp57577_TGAC_v2_gene27316, Tp57577_TGAC_v2_gene27398, Tp57577_TGAC_v2_gene27783, Tp57577_TGAC_v2_gene27954, Tp57577_TGAC_v2_gene28050, Tp57577_TGAC_v2_gene28488, Tp57577_TGAC_v2_gene28791, Tp57577_TGAC_v2_gene2884, Tp57577_TGAC_v2_gene28864, Tp57577_TGAC_v2_gene29082, Tp57577_TGAC_v2_gene29124, Tp57577_TGAC_v2_gene29189, Tp57577_TGAC_v2_gene29200, Tp57577_TGAC_v2_gene29216, Tp57577_TGAC_v2_gene29253, Tp57577_TGAC_v2_gene2948, Tp57577_TGAC_v2_gene29696, Tp57577_TGAC_v2_gene29796, Tp57577_TGAC_v2_gene29896, Tp57577_TGAC_v2_gene30012, Tp57577_TGAC_v2_gene30032, Tp57577_TGAC_v2_gene30035,
Tp57577_TGAC_v2_gene30085, Tp57577_TGAC_v2_gene30167, Tp57577_TGAC_v2_gene30438, Tp57577_TGAC_v2_gene30462, Tp57577_TGAC_v2_gene30901, Tp57577_TGAC_v2_gene31085, Tp57577_TGAC_v2_gene31096, Tp57577_TGAC_v2_gene31137, Tp57577_TGAC_v2_gene31258, Tp57577_TGAC_v2_gene31270, Tp57577_TGAC_v2_gene31311, Tp57577_TGAC_v2_gene31318, Tp57577_TGAC_v2_gene31372, Tp57577_TGAC_v2_gene31422, Tp57577_TGAC_v2_gene31430, Tp57577_TGAC_v2_gene31435, Tp57577_TGAC_v2_gene31538, Tp57577_TGAC_v2_gene31564, Tp57577_TGAC_v2_gene31600, Tp57577_TGAC_v2_gene31619, Tp57577_TGAC_v2_gene31647, Tp57577_TGAC_v2_gene31734, Tp57577_TGAC_v2_gene31893, Tp57577_TGAC_v2_gene3210, Tp57577_TGAC_v2_gene32282,
Tp57577_TGAC_v2_gene32436, Tp57577_TGAC_v2_gene32573, Tp57577_TGAC_v2_gene32662, Tp57577_TGAC_v2_gene32675, Tp57577_TGAC_v2_gene32697, Tp57577_TGAC_v2_gene32777, Tp57577_TGAC_v2_gene32793, Tp57577_TGAC_v2_gene32808, Tp57577_TGAC_v2_gene32892, Tp57577_TGAC_v2_gene33124, Tp57577_TGAC_v2_gene33151, Tp57577_TGAC_v2_gene33208, Tp57577_TGAC_v2_gene33252, Tp57577_TGAC_v2_gene33439, Tp57577_TGAC_v2_gene33517, Tp57577_TGAC_v2_gene33542, Tp57577_TGAC_v2_gene33690, Tp57577_TGAC_v2_gene33809, Tp57577_TGAC_v2_gene33958, Tp57577_TGAC_v2_gene34057, Tp57577_TGAC_v2_gene34218, Tp57577_TGAC_v2_gene34240, Tp57577_TGAC_v2_gene34242, Tp57577_TGAC_v2_gene34255, Tp57577_TGAC_v2_gene34329,
Tp57577_TGAC_v2_gene34627, Tp57577_TGAC_v2_gene34725, Tp57577_TGAC_v2_gene34751, Tp57577_TGAC_v2_gene34891, Tp57577_TGAC_v2_gene34896, Tp57577_TGAC_v2_gene34924, Tp57577_TGAC_v2_gene34969, Tp57577_TGAC_v2_gene35209, Tp57577_TGAC_v2_gene35277, Tp57577_TGAC_v2_gene35352, Tp57577_TGAC_v2_gene3540, Tp57577_TGAC_v2_gene35493, Tp57577_TGAC_v2_gene356, Tp57577_TGAC_v2_gene35609, Tp57577_TGAC_v2_gene3588, Tp57577_TGAC_v2_gene36105, Tp57577_TGAC_v2_gene36309, Tp57577_TGAC_v2_gene36442, Tp57577_TGAC_v2_gene36756, Tp57577_TGAC_v2_gene36782, Tp57577_TGAC_v2_gene36876, Tp57577_TGAC_v2_gene37141, Tp57577_TGAC_v2_gene37220, Tp57577_TGAC_v2_gene37239, Tp57577_TGAC_v2_gene37240,
Tp57577_TGAC_v2_gene37422, Tp57577_TGAC_v2_gene37502, Tp57577_TGAC_v2_gene37815, Tp57577_TGAC_v2_gene38185, Tp57577_TGAC_v2_gene38333, Tp57577_TGAC_v2_gene38440, Tp57577_TGAC_v2_gene38479, Tp57577_TGAC_v2_gene38564, Tp57577_TGAC_v2_gene38795, Tp57577_TGAC_v2_gene38993, Tp57577_TGAC_v2_gene39340, Tp57577_TGAC_v2_gene39497, Tp57577_TGAC_v2_gene39658, Tp57577_TGAC_v2_gene39685, Tp57577_TGAC_v2_gene40007, Tp57577_TGAC_v2_gene40211, Tp57577_TGAC_v2_gene4041, Tp57577_TGAC_v2_gene4063, Tp57577_TGAC_v2_gene410, Tp57577_TGAC_v2_gene4183, Tp57577_TGAC_v2_gene430, Tp57577_TGAC_v2_gene4667, Tp57577_TGAC_v2_gene5007, Tp57577_TGAC_v2_gene5015, Tp57577_TGAC_v2_gene5132,
Tp57577_TGAC_v2_gene5141, Tp57577_TGAC_v2_gene5521, Tp57577_TGAC_v2_gene5559, Tp57577_TGAC_v2_gene5645, Tp57577_TGAC_v2_gene5835, Tp57577_TGAC_v2_gene585, Tp57577_TGAC_v2_gene5981, Tp57577_TGAC_v2_gene6149, Tp57577_TGAC_v2_gene6388, Tp57577_TGAC_v2_gene6418, Tp57577_TGAC_v2_gene6542, Tp57577_TGAC_v2_gene6855, Tp57577_TGAC_v2_gene6948, Tp57577_TGAC_v2_gene711, Tp57577_TGAC_v2_gene7134, Tp57577_TGAC_v2_gene7162, Tp57577_TGAC_v2_gene722, Tp57577_TGAC_v2_gene7505, Tp57577_TGAC_v2_gene7539, Tp57577_TGAC_v2_gene757, Tp57577_TGAC_v2_gene7652, Tp57577_TGAC_v2_gene7759, Tp57577_TGAC_v2_gene7838, Tp57577_TGAC_v2_gene7888, Tp57577_TGAC_v2_gene7987,
Tp57577_TGAC_v2_gene8035, Tp57577_TGAC_v2_gene8050, Tp57577_TGAC_v2_gene8056, Tp57577_TGAC_v2_gene819, Tp57577_TGAC_v2_gene8295, Tp57577_TGAC_v2_gene8346, Tp57577_TGAC_v2_gene8349, Tp57577_TGAC_v2_gene8507, Tp57577_TGAC_v2_gene877, Tp57577_TGAC_v2_gene8809, Tp57577_TGAC_v2_gene905, Tp57577_TGAC_v2_gene9119, Tp57577_TGAC_v2_gene9140, Tp57577_TGAC_v2_gene9295, Tp57577_TGAC_v2_gene9299, Tp57577_TGAC_v2_gene9575, Tp57577_TGAC_v2_gene9682, Tp57577_TGAC_v2_gene9833, Tp57577_TGAC_v2_gene9870, Tp57577_TGAC_v2_gene9904, Tp57577_TGAC_v2_gene9992
